Fatty acid biosynthesis in Haemonchus contortus
Subsystem of egg_c (haecon-GEM), a genome-scale metabolic model of Haemonchus contortus. It holds 12 reactions and 5 genes.

reaction | equation | compartment | EC | gene rule | PMID
MAR02150: acetyl-CoA:[acyl-carrier-protein] S-acetyltransferase | [ACP] + acetyl-CoA -> acetyl-[ACP] + CoA | cytosol | 2.3.1.85 | V3C99_017408 | -
MAR02151: Malonyl-CoA:[acyl-carrier-protein] S-malonyltransferase | [ACP] + malonyl-CoA -> CoA + malonyl-[ACP] | cytosol | 2.3.1.85, 2.3.1.39 | V3C99_012063 or V3C99_017408 | -
MAR00145: Fatty Acyl Coenzyme A Desaturase (N-C18:2CoA -> N-C18:3CoA) | H+ + linolenoyl-CoA + NADH + O2 -> (6Z,9Z,12Z,15Z)-octadecatetraenoyl-CoA + 2 H2O + NAD+ | cytosol | 1.14.19.1 | V3C99_010365 | -
MAR00745: Fatty-Acyl Coenzyme A Elongation (N-C20:4CoA) | (6Z,9Z,12Z,15Z)-octadecatetraenoyl-CoA + 5 H+ + malonyl-CoA + 4 NADPH + O2 -> (8Z,11Z,14Z,17Z)-eicosatetraenoyl-CoA + CO2 + CoA + 3 H2O + 4 NADP+ | cytosol | 2.3.1.86 | V3C99_007688 | -
MAR00186: Fatty Acyl Coenzyme A Desaturase (N-C20:4CoA -> N-C20:5CoA) | (8Z,11Z,14Z,17Z)-eicosatetraenoyl-CoA + H+ + NADH + O2 -> (5Z,8Z,11Z,14Z,17Z)-eicosapentaenoyl-CoA + 2 H2O + NAD+ | cytosol | 1.14.19.1 | V3C99_008394 | -
MAR00749: Fatty-Acyl Coenzyme A Elongation (N-C20:5CoA) | (5Z,8Z,11Z,14Z,17Z)-eicosapentaenoyl-CoA + 5 H+ + malonyl-CoA + 4 NADPH + O2 -> (7Z,10Z,13Z,16Z,19Z)-docosapentaenoyl-CoA + CO2 + CoA + 3 H2O + 4 NADP+ | cytosol | 2.3.1.86 | V3C99_007688 | -
MAR00152: Fatty Acyl Coenzyme A Desaturase (N-C18:2CoA -> N-C18:3CoA) | H+ + linoleoyl-CoA + NADH + O2 -> gamma-linolenoyl-CoA + 2 H2O + NAD+ | cytosol | 1.14.99.25 | V3C99_008394 or V3C99_010365 | -
MAR00743: Fatty-Acyl Coenzyme A Elongation (N-C18:3CoA) | gamma-linolenoyl-CoA + 5 H+ + malonyl-CoA + 4 NADPH + O2 -> CO2 + CoA + dihomo-gamma-linolenoyl-CoA + 3 H2O + 4 NADP+ | cytosol | 2.3.1.86 | V3C99_007688 | -
MAR00181: Fatty Acyl Coenzyme A Desaturase (N-C20:3CoA -> N-C20:4CoA) | dihomo-gamma-linolenoyl-CoA + H+ + NADH + O2 -> arachidonyl-CoA + 2 H2O + NAD+ | cytosol | 1.14.19.1 | V3C99_008394 | -
MAR00747: Fatty-Acyl Coenzyme A Elongation (N-C20:4CoA) | arachidonyl-CoA + 5 H+ + malonyl-CoA + 4 NADPH + O2 -> (7Z,10Z,13Z,16Z)-docosatetraenoyl-CoA + CO2 + CoA + 3 H2O + 4 NADP+ | cytosol | 2.3.1.86 | V3C99_007688 | -
MAR00218: Fatty Acyl Coenzyme A Desaturase (N-C22:5CoA -> N-C22:6CoA) | H+ + NADH + O2 + (7Z,10Z,13Z,16Z,19Z)-docosapentaenoyl-CoA -> (4Z,7Z,10Z,13Z,16Z,19Z)-docosahexaenoyl-CoA + 2 H2O + NAD+ | peroxisome | 1.14.19.1 | - | -
MAR01031: Fatty-Acyl Coenzyme A Synthase (N-C16:0CoA) | 3 H+ + malonyl-CoA + myristoyl-CoA + 2 NADPH -> CO2 + CoA + H2O + 2 NADP+ + palmitoyl-CoA | cytosol | 2.3.1.86 | - | -

Genes: V3C99_017408, V3C99_012063, V3C99_010365, V3C99_008394, V3C99_007688